Pyridoxal 5'-phosphate biosynthesis in Pyrrhoderma noxium

Class: Cofactor biosynthesis. Proteins placed by automatic annotation (unreviewed entries).

Member: pyridoxal 5'-phosphate synthase (glutamine hydrolyzing) (EC 4.3.3.6). Genes: PNOK_0063700 (A0A286UVE6)
  aldehydo-D-ribose 5-phosphate + D-glyceraldehyde 3-phosphate + L-glutamine = pyridoxal 5'-phosphate + L-glutamate + phosphate + 3 H2O + H(+) [RHEA:31507]
